chlorophyll a degradation II

Organism: Rosa chinensis
Source: RchinensisCyc enzyme list, placed on PMN pathways by enzyme name (computationally predicted pathway/genome database)

Identifier: PWY-6927
Pathway class: Chlorophyll a Degradation
Linked pathways: chlorophyll a -> chlorophyll cycle
Evidence in the reference record: computational

Summary (from the reference record of this pathway):
General Background Chlorophyll degradation, corresponding to the loss of green color, is an integral part of leaf senescence and fruit ripening [PMID 16113212, 15012204, 10767575, 12675736]. Chlorophyll degradation may follow one of two routes, likely depending on the physiogical context in which it occurs. This pathway, chlorophyll a degradation II, begins in the chloroplast and may be the primary route for chlorophyll degradation in senescing leaves in Arabidopsis thaliana col and other species, such as broccoli (Brassica oleracea) [PMID 19304936, 20727617]. Meanwhile, the chlorophyll a degradation I pathway may be cytosolic and may operate during fruit senescence and in response to pathogens and wounding [PMID 15598807, 18633118]. Both of these pathways appear to lead to the production of a colourless, blue-fluorescing intermediate (primary fluorescent chlorophyll catabolite or pFCC) via the formation of a red chlorophyll catabolite (RCC). Following export of pFCC from the chloroplast, the final steps of chlorophyll catabolism are species-specific and involve a diversity of modifications of pFCC before the catabolites are finally stored in the vacuole in the form of a nonfluorescent chlorophyll catabolite, or NCCs [PMID 15012204, 16448336]. NCCs share a common tetrapyrrolic skeleton with an oxygenolytically opened porphyrin macrocycle, with peripheral, species-specific modification at several side chains within different NCCs. The final conversion of modified FCCs to NCCs is a non-enzymatic reaction catalyzed by the acidic vacuolar pH. About This Pathway In this route of chlorophyll degradation, the magnesium is removed from chlorophyll a prior to the dephytylation step. The first enzyme in this pathway has not been discovered to date, but the pheophyinase (PPH) enzyme catalyzing the second reaction in Arabidopsis thaliana col has been identified and characterized [PMID 19304936]. Evidence for this alternative route was collected after it was observed that the two chlorophyllases that catalyze the first step of the chlorophyll a degradation I variant pathway are not required for chlorophyll breakdown during leaf senescence in Arabidopsis thaliana col [PMID 17996203]. It was also noted that PPH transcript levels are upregulated in senescing Arabidopsis leaves [PMID 19304936]. The next two steps, which are shared by both variant pathways, are decisive in the loss of green colour. The ring-opening of, and production of the first identifiable colourless product pFCC from pheophorbide a requires two proteins from gerontoplasts membranes and stroma. Opening of the ring through oxygenolysis of pheophorbide a is catalyzed by the membrane-localized, nonheme iron-containing monooxygenase, pheophorbide a oxygenase (PaO) which yields red bilin RCC. This compound is channeled to RCCR which further reduces it to form pFCC. Both enzymes use reduced ferredoxin as immediate electron donor [PMID 15012204].

Steps:
1. chlorophyll a + 3 H+ => pheophytin a + Mg2+ (EC 4.99.1.10; RXN-8378)
   enzyme: magnesium dechelatase, encoded by RcHm_v2.0_Chr6g0251541
2. pheophytin a + H2O => pheophorbide a + phytol + 2 H+ (EC 3.1.1.14; RXN-8357)
   enzyme: Chlorophyllase, encoded by RcHm_v2.0_Chr6g0290141
   enzyme: pheophytinase a, encoded by RcHm_v2.0_Chr5g0083221, RcHm_v2.0_Chr1g0318661, RcHm_v2.0_Chr1g0318891, RcHm_v2.0_Chr6g0304501, RcHm_v2.0_Chr6g0260581, RcHm_v2.0_Chr2g0101081, RcHm_v2.0_Chr1g0374901
3. pheophorbide a + dioxygen + 2 reduced ferredoxin [iron-sulfur] cluster + 2 H+ => epoxypheophorbide a + H2O + 2 oxidized ferredoxin [iron-sulfur] cluster (RXN-17252)
   enzyme: Pheophorbide a oxygenase, encoded by RcHm_v2.0_Chr5g0056561, RcHm_v2.0_Chr6g0299151, RcHm_v2.0_Chr5g0083181, RcHm_v2.0_Chr5g0083211, RcHm_v2.0_Chr1g0321981
4. epoxypheophorbide a + H2O => red chlorophyll catabolite (RXN-17253; spontaneous)
5. red chlorophyll catabolite + 2 reduced ferredoxin [iron-sulfur] cluster + 2 H+ => primary fluorescent chlorophyll catabolite + 2 oxidized ferredoxin [iron-sulfur] cluster (EC 1.3.7.12; RXN-7741)
   enzyme: red chlorophyll catabolite reductase, encoded by RcHm_v2.0_Chr1g0334851

Genes (15): RcHm_v2.0_Chr6g0251541, RcHm_v2.0_Chr6g0290141, RcHm_v2.0_Chr5g0083221, RcHm_v2.0_Chr1g0318661, RcHm_v2.0_Chr1g0318891, RcHm_v2.0_Chr6g0304501, RcHm_v2.0_Chr6g0260581, RcHm_v2.0_Chr2g0101081, RcHm_v2.0_Chr1g0374901, RcHm_v2.0_Chr5g0056561, RcHm_v2.0_Chr6g0299151, RcHm_v2.0_Chr5g0083181, RcHm_v2.0_Chr5g0083211, RcHm_v2.0_Chr1g0321981, RcHm_v2.0_Chr1g0334851
